Organism: Roseovarius litoreus. Proteins placed by automatic annotation (unreviewed entries).

Sub-pathway: D-glyceraldehyde 3-phosphate and glycerone phosphate from D-glucose
Step 2 of 4: glucose-6-phosphate isomerase (EC 5.3.1.9). Genes: pgi (SAMN05443432_102214, A0A1M7CM05)
  alpha-D-glucose 6-phosphate = beta-D-fructose 6-phosphate [RHEA:11816]

Sub-pathway: D-glyceraldehyde 3-phosphate from glycerone phosphate
Step 1 of 1: triose-phosphate isomerase (EC 5.3.1.1). Genes: tpiA (SAMN05443432_107181, A0A1M7ISD0)
  D-glyceraldehyde 3-phosphate = dihydroxyacetone phosphate [RHEA:18585]

Sub-pathway: pyruvate from D-glyceraldehyde 3-phosphate
Step 2 of 5: phosphoglycerate kinase (EC 2.7.2.3). Genes: pgk (SAMN05443432_10457, A0A1M7F5Q9)
  (2R)-3-phosphoglycerate + ATP = (2R)-3-phospho-glyceroyl phosphate + ADP [RHEA:14801]
Step 3 of 5: phosphoglycerate mutase (2,3-diphosphoglycerate-dependent) (EC 5.4.2.11); phosphoglycerate mutase (2,3-diphosphoglycerate-independent) (EC 5.4.2.12). Genes: gpmI (SAMN05443432_101417, A0A1M7AER9)
  (2R)-2-phosphoglycerate = (2R)-3-phosphoglycerate [RHEA:15901]
Step 4 of 5: phosphopyruvate hydratase (EC 4.2.1.11). Genes: eno (SAMN05443432_102218, A0A1M7CML5)
  (2R)-2-phosphoglycerate = phosphoenolpyruvate + H2O [RHEA:10164]
Step 5 of 5: pyruvate kinase (EC 2.7.1.40). Genes: SAMN05443432_101518 (A0A1M7AN99)
  pyruvate + ATP = phosphoenolpyruvate + ADP + H(+) [RHEA:18157]

Not placed at a step:
Other members. Genes: SAMN05443432_10458 (A0A1M7F6F6)

Pathway: glycolysis (carbohydrate degradation) in Roseovarius litoreus.
